G1 phase

Organism: Nelumbo nucifera
Source: Plant Reactome R-NNU-9640760

Inferred computationally, by protein orthology, from the curated rice pathway; names of forms and residue numbers follow that pathway's proteins.

Parent pathway: Mitosis

Steps (the source gives no order; links and order are inferred where one step's product is used by another):

1. Activation of CDK-activating kinase
Reaction: Homologues of CAK + NNU_14850-RA → CAK:CycH-1
Compartment: nucleoplasm
Where:
  Homologues of CAK = any of NNU_17282-RA, NNU_17279-RA, NNU_06181-RA, NNU_19147-RA
  CAK:CycH-1 = complex of Homologues of CAK, NNU_14850-RA
Followed by: step 3

2. Formation of partially active CDKA:CycD complex
Reaction: Homologues of CDKA-1 + CycD → CDKA:CycD
Compartment: nucleoplasm
Where:
  Homologues of CDKA-1 = any of NNU_17566-RA, NNU_04114-RA
  CycD = any of Homologues of CycD2-1, Homologues of CycD3-2, Homologues of CycD4-1
  Homologues of CycD2-1 = any of NNU_07080-RA, NNU_25002-RA, NNU_13780-RA, NNU_19212-RA
  Homologues of CycD3-2 = any of NNU_13635-RA, NNU_00118-RA
  Homologues of CycD4-1 = any of NNU_12771-RA, NNU_22816-RA, NNU_01650-RA
  CDKA:CycD = complex of Homologues of CDKA-1, CycD
Followed by: step 3, step 4

3. Formation of active Phospho-CDKA:CycD complex
Reaction: CDKA:CycD + ATP → Phospho-CDKA:CycD + ADP
Compartment: nucleoplasm
Catalysed by: CAK:CycH-1, cyclin-dependent protein serine/threonine kinase activity (EC 2.7.11.22)
Where:
  Phospho-CDKA:CycD = complex of CycD, Homologues of Phospho-CDKA-1
  Homologues of Phospho-CDKA-1 = any of phospho-NNU_17566-RA, phospho-NNU_04114-RA
  phospho-NNU_17566-RA: with phosphorylated residue
  phospho-NNU_04114-RA: with phosphorylated residue

4. Inactivation of CDKA:CycD complex by binding of CDK inhibitors
Reaction: KRP + CDKA:CycD → CDKA:CycD:KRP
Compartment: nucleoplasm
Where:
  KRP = any of Homologues of KRP1, Homologues of KRP4
  Homologues of KRP1 = any of NNU_01612-RA, NNU_13521-RA
  Homologues of KRP4 = any of NNU_16775-RA, NNU_03858-RA
  CDKA:CycD:KRP = complex of KRP, CDKA:CycD

Genes (20): NNU_00118-RA, NNU_01612-RA, NNU_01650-RA, NNU_03858-RA, NNU_04114-RA, NNU_06181-RA, NNU_07080-RA, NNU_12771-RA, NNU_13521-RA, NNU_13635-RA, NNU_13780-RA, NNU_14850-RA, NNU_16775-RA, NNU_17279-RA, NNU_17282-RA, NNU_17566-RA, NNU_19147-RA, NNU_19212-RA, NNU_22816-RA, NNU_25002-RA